Organism: Candidatus Symbiobacter mobilis CR. Proteins placed by automatic annotation (unreviewed entries).

Sub-pathway: chorismate from D-erythrose 4-phosphate and phosphoenolpyruvate
Step 1 of 7: 3-deoxy-7-phosphoheptulonate synthase (EC 2.5.1.54). Genes: Cenrod_2385 (U5NE81)
  D-erythrose 4-phosphate + phosphoenolpyruvate + H2O = 7-phospho-2-dehydro-3-deoxy-D-arabino-heptonate + phosphate [RHEA:14717]
Step 2 of 7: 3-dehydroquinate synthase (EC 4.2.3.4). Genes: aroB (Cenrod_2605, U5NAQ8)
  7-phospho-2-dehydro-3-deoxy-D-arabino-heptonate = 3-dehydroquinate + phosphate [RHEA:21968]
Step 3 of 7: 3-dehydroquinate dehydratase (EC 4.2.1.10). Genes: aroD (Cenrod_1535, U5N8H4)
  3-dehydroquinate = 3-dehydroshikimate + H2O [RHEA:21096]
Step 4 of 7: shikimate dehydrogenase (NADP(+)) (EC 1.1.1.25). Genes: aroE (Cenrod_1584, U5NBW0)
  shikimate + NADP(+) = 3-dehydroshikimate + NADPH + H(+) [RHEA:17737]
Step 5 of 7: shikimate kinase (EC 2.7.1.71). Genes: aroK (Cenrod_1491, U5N849)
  shikimate + ATP = 3-phosphoshikimate + ADP + H(+) [RHEA:13121]
Step 6 of 7: 3-phosphoshikimate 1-carboxyvinyltransferase (EC 2.5.1.19). Genes: aroA (Cenrod_0914, U5N6K9)
  3-phosphoshikimate + phosphoenolpyruvate = 5-O-(1-carboxyvinyl)-3-phosphoshikimate + phosphate [RHEA:21256]
Step 7 of 7: chorismate synthase (EC 4.2.3.5). Genes: aroC (Cenrod_1014, U5N6V3)
  5-O-(1-carboxyvinyl)-3-phosphoshikimate = chorismate + phosphate [RHEA:21020]

Pathway: chorismate biosynthesis (metabolic intermediate biosynthesis) in Candidatus Symbiobacter mobilis CR.
